EIF5A hypusination in Plasmodium ovale wallikeri

Class: Protein modification. Proteins placed by automatic annotation (unreviewed entries).

Member: deoxyhypusine monooxygenase (EC 1.14.99.29). Genes: POVWA1_054340 (A0A1A8ZSB7)
  [eIF5A protein]-deoxyhypusine + AH2 + O2 = [eIF5A protein]-hypusine + A + H2O [RHEA:14101]
